Organism: Bradyrhizobium retamae. Proteins placed by automatic annotation (unreviewed entries).

Sub-pathway: menaquinol from 1,4-dihydroxy-2-naphthoate
Step 2 of 2: demethylmenaquinone methyltransferase (EC 2.1.1.163); 2-methoxy-6-polyprenyl-1,4-benzoquinol methylase (EC 2.1.1.201). Genes: ubiE (CQ13_05570, A0A0R3N1V9)
  a 2-demethylmenaquinol + S-adenosyl-L-methionine = a menaquinol + S-adenosyl-L-homocysteine + H(+) [RHEA:42640]
  a 2-methoxy-6-(all-trans-polyprenyl)benzene-1,4-diol + S-adenosyl-L-methionine = a 5-methoxy-2-methyl-3-(all-trans-polyprenyl)benzene-1,4-diol + S-adenosyl-L-homocysteine + H(+) [RHEA:28286]

Pathway: menaquinone biosynthesis (quinol/quinone metabolism) in Bradyrhizobium retamae.
